Enterobacter hormaechei subsp. hoffmannii MYJARB-EH1
====================================================

Carbohydrate-active enzymes of this genome, by CAZy family (locus or protein name [GenBank protein]).
Taxonomy ID: 1812934
Lineage: cellular organisms; Bacteria; Pseudomonadati; Pseudomonadota; Gammaproteobacteria; Enterobacterales; Enterobacteriaceae; Enterobacter; Enterobacter cloacae complex; Enterobacter hormaechei
Glycoside Hydrolases (GH) in 73 proteins; GlycosylTransferases (GT) in 41 proteins; Polysaccharide Lyases (PL) in 1 proteins; Carbohydrate Esterases (CE) in 6 proteins; Auxiliary Activitys (AA) in 1 proteins; Carbohydrate-Binding Modules (CBM) in 14 proteins

GH1 (6): EM861_16835 [QHC78610.1]; EM861_18020 (AscB) [QHC78828.1]; EM861_00230 [QHC75573.1]; EM861_07165 [QHC76828.1]; EM861_18545 [QHC78926.1]; EM861_18945 [QHC78998.1]
GH2 (2): EM861_05395 [QHC76509.1]; EM861_19670 [QHC79127.1]
GH3 (3): EM861_08615 [QHC77104.1]; EM861_14960 (BglX) [QHC78270.1]; EM861_09250 [QHC77223.1]
GH4 (3): EM861_09045 [QHC77185.1]; EM861_00110 [QHC75551.1]; EM861_17025 [QHC78647.1]
GH5 (1): EM861_02770 [QHC76027.1]
GH8 (1): EM861_22410 [QHC80035.1]
GH13 (6): EM861_22580 [QHC79660.1]; EM861_11685 (TreY) [QHC77670.1]; EM861_02440 (TreC) [QHC75968.1]; EM861_18695 [QHC78956.1]; EM861_12455 [QHC77821.1]; EM861_14125 [QHC78122.1]
GH18 (1): EM861_08885 [QHC77155.1]
GH18+CBM5+CBM5 (1): EM861_07560 [QHC76907.1]
GH19 (1): EM861_16310 [QHC78523.1]
GH19+CBM73 (1): EM861_07570 [QHC76909.1]
GH20 (1): EM861_02460 [QHC75972.1]
GH23 (6): EM861_07565 (IagB) [QHC76908.1]; EM861_04315 [QHC76318.1]; EM861_19305 (MltC) [QHC80010.1]; EM861_13300 (EmtA) [QHC77974.1]; EM861_17160 (MltF) [QHC78673.1]; EM861_03230 [QHC76112.1]
GH23+CBM50+CBM50 (1): EM861_04485 [QHC76343.1]
GH24 (4): EM861_11290 [QHC77603.1]; EM861_15445 [QHC79974.1]; EM861_04760 [QHC76388.1]; EM861_22345 (fragment) [QHC79624.1]
GH28 (1): EM861_11280 [QHC77601.1]
GH31 (4): EM861_00510 (YicI) [QHC75625.1]; EM861_23220 [QHC79778.1]; EM861_08835 [QHC77145.1]; EM861_07190 [QHC76833.1]
GH32 (1): EM861_11775 [QHC77687.1]
GH36 (1): EM861_20380 [QHC79258.1]
GH37 (2): EM861_22330 (TreF) [QHC79621.1]; EM861_13280 [QHC77970.1]
GH38 (2): EM861_06690 (MngB) [QHC76742.1]; EM861_02420 [QHC75964.1]
GH43 (1): EM861_03730 [QHC76207.1]
GH43+CBM91 (1): EM861_02540 [QHC75986.1]
GH65 (1): EM861_12420 [QHC77814.1]
GH73 (2): EM861_22575 [QHC79659.1]; EM861_08475 (FlgJ) [QHC77079.1]
GH77 (1): EM861_21765 [QHC79513.1]
GH88 (1): EM861_19830 [QHC79154.1]
GH102 (1): EM861_18425 [QHC78903.1]
GH103 (1): EM861_17940 [QHC78812.1]
GH105 (1): EM861_13780 [QHC79953.1]
GH108 (1): EM861_10290 [QHC77417.1]
GH127 (1): EM861_22605 [QHC79665.1]
GH154 (1): EM861_19840 [QHC79156.1]
GH186 (2): EM861_08320 [QHC77049.1]; EM861_11000 [QHC77548.1]
GHnc (3): EM861_24910 [QHC80271.1]; EM861_18255 [QHC78870.1]; EM861_08565 (YceG) [QHC77096.1]
GT2 (11): EM861_00620 [QHC75645.1]; EM861_08325 (MdoH) [QHC77050.1]; EM861_22060 [QHC79570.1]; EM861_14685 (WcaE) [QHC78219.1]; EM861_00630 [QHC75647.1]; EM861_00705 [QHC75662.1]; EM861_22420 [QHC79638.1]; EM861_04745 [QHC76385.1]; EM861_14705 (WcaA) [QHC78223.1]; EM861_19440 (PgaC) [QHC79087.1]; EM861_00660 [QHC75653.1]
GT4 (7): EM861_00640 [QHC75649.1]; EM861_14585 [QHC79966.1]; EM861_14660 (WcaI) [QHC78215.1]; EM861_00635 [QHC75648.1]; EM861_14580 [QHC78201.1]; EM861_00700 [QHC75661.1]; EM861_14630 (WcaL) [QHC78209.1]
GT5 (1): EM861_21810 (GlgA) [QHC80030.1]
GT9 (3): EM861_00675 (RfaF) [QHC75656.1]; EM861_00670 (RfaC) [QHC75655.1]; EM861_00645 (RfaQ) [QHC75650.1]
GT17 (1): EM861_10040 [QHC77371.1]
GT19 (1): EM861_04080 [QHC76273.1]
GT20 (1): EM861_13900 [QHC78086.1]
GT26 (1): EM861_00825 [QHC75683.1]
GT28 (1): EM861_03630 (MurG) [QHC76188.1]
GT30 (1): EM861_00625 [QHC75646.1]
GT35 (2): EM861_21770 [QHC79514.1]; EM861_21805 [QHC79521.1]
GT51 (4): EM861_17010 [QHC78644.1]; EM861_21665 [QHC79494.1]; EM861_03925 [QHC76242.1]; EM861_20700 [QHC79317.1]
GT56 (1): EM861_00815 [QHC75681.1]
GT119 (2): EM861_03625 (FtsW) [QHC76187.1]; EM861_06325 (RodA) [QHC76682.1]
GT120 (1): EM861_00820 [QHC75682.1]
GT121 (1): EM861_00655 [QHC75652.1]
GTnc (2): EM861_14695 (WcaC) [QHC78221.1]; EM861_16285 [QHC78519.1]
PL22 (1): EM861_18625 [QHC78942.1]
CE4+GH153 (1): EM861_19435 (PgaB) [QHC79086.1]
CE8 (1): EM861_06865 [QHC76770.1]
CE9 (2): EM861_06485 [QHC76706.1]; EM861_20355 (NagA) [QHC79253.1]
CE11 (1): EM861_03660 [QHC76194.1]
CEnc (1): EM861_09050 [QHC77186.1]
AA10+CBM73 (1): EM861_02465 (GbpA) [QHC75973.1]
CBM34+GH13 (1): EM861_05040 [QHC76441.1]
CBM48+GH13 (3): EM861_11680 (GlgX) [QHC77669.1]; EM861_11690 (TreZ) [QHC77671.1]; EM861_21820 (GlgX) [QHC79523.1]
CBM50 (4): EM861_19820 (LysM) [QHC79152.1]; EM861_13680 (MepM) [QHC78044.1]; EM861_18880 [QHC78986.1]; EM861_18165 (NlpD) [QHC78854.1]
CBMnc+GH13 (1): EM861_21825 (GlgB) [QHC79524.1]